(S)-3-hydroxy-3-methylglutaryl-CoA degradation in Circinella minor

Class: Metabolic intermediate metabolism. Proteins placed by automatic annotation (unreviewed entries).

Sub-pathway: acetoacetate from (S)-3-hydroxy-3-methylglutaryl-CoA
Step 1 of 1: hydroxymethylglutaryl-CoA lyase (EC 4.1.3.4). Genes: INT45_005459 (A0A8H7VH93)
  (3S)-3-hydroxy-3-methylglutaryl-CoA = acetoacetate + acetyl-CoA [RHEA:24404]
